A KEGG organism pathway
Organism: Rhizobium leguminosarum bv. trifolii CB782 (Prokaryotes > Bacteria > Alphaproteobacteria > Rhizobium)
Genes are placed on KEGG's reference pathway by orthology. The organism may not use every step.

## Interactions and regulation (reference wiring, genes placed by orthology)
Key: -> activation, -| inhibition, => induced expression, =| repressed expression, --- binding, -+- dissociation, ..> indirect effect, -/- lost interaction, ... state change.
RLEG12_15995 [pleC]/RLEG12_21895 [pleC] -> RLEG12_17530 [pleD] (phosphorylation)
RLEG12_15995 [pleC]/RLEG12_21895 [pleC] -| RLEG12_17525 [divK] (dephosphorylation)
RLEG12_15995 [pleC]/RLEG12_21895 [pleC] --- RLEG12_15755 [divJ]
RLEG12_17525 [divK] -| RLEG12_21230 [cckA]
RLEG12_21230 [cckA] -> RLEG12_26690 [chpT] (phosphorylation)
RLEG12_26690 [chpT] -> RLEG12_26680 [ctrA] (phosphorylation)
RLEG12_26690 [chpT] -| RLEG12_28045 [cpdR] (phosphorylation)
RLEG12_26680 [ctrA] => RLEG12_17525 [divK]; RLEG12_24050 [ftsQ]; RLEG12_22950 [ftsZ]/RLEG12_24040 [ftsZ]; RLEG12_24045 [ftsA]; RLEG12_24085 [ftsW]; RLEG12_24080 [murG]; RLEG12_14580 [ccrM]; RLEG12_29095 [flp]/RLEG12_32345 [flp]; RLEG12_17530 [pleD]
RLEG12_15755 [divJ] -> RLEG12_17525 [divK]; RLEG12_17530 [pleD] (phosphorylation)
RLEG12_11325 [dnaA] => RLEG12_16590 [dnaB]
RLEG12_17310 [lon] -| RLEG12_14580 [ccrM]
the complex of clpP/RLEG12_25265 [clpP] + clpX -| RLEG12_26680 [ctrA]
the complex of clpP/RLEG12_25265 [clpP] + clpX -| RLEG12_28045 [cpdR]

## Genes
RLEG12_17310: peptidase [K01338; EC 3.4.21.53]
clpP (RLEG12_17300): ATP-dependent Clp protease proteolytic subunit [K01358; EC 3.4.21.92]
clpP (RLEG12_21700): ATP-dependent Clp protease proteolytic subunit [K01358; EC 3.4.21.92]
RLEG12_25265: ATP-dependent Clp protease ClpP [K01358; EC 3.4.21.92]
RLEG12_11325: chromosomal replication initiation protein [K02313]
RLEG12_16590: replicative DNA helicase [K02314; EC 5.6.2.3]
RLEG12_17530: chemotaxis protein CheY [K02488; EC 2.7.7.65]
RLEG12_24080: UDP-diphospho-muramoylpentapeptide beta-N-acetylglucosaminyltransferase [K02563; EC 2.4.1.227]
RLEG12_29095: pilus protein [K02651]
RLEG12_32345: PilA pilus assembly protein [K02651]
RLEG12_22950: cell division protein FtsZ [K03531]
RLEG12_24040: cell division protein FtsZ [K03531]
clpX (RLEG12_17305): ATP-dependent protease [K03544]
RLEG12_24085: cell division protein FtsW [K03588; EC 2.4.99.28]
RLEG12_24050: cell division protein FtsQ [K03589]
RLEG12_24045: cell division protein FtsA [K03590]
RLEG12_15995: histidine kinase [K07716; EC 2.7.13.3]
RLEG12_21895: sensor histidine kinase [K07716; EC 2.7.13.3]
RLEG12_15755: ATPase [K11357; EC 2.7.13.3]
RLEG12_17525: chemotaxis protein CheY [K11443]
RLEG12_19425: zinc metalloprotease [K11749; EC 3.4.24.-]
RLEG12_14580: modification methylase [K13581; EC 2.1.1.72]
RLEG12_26680: chemotaxis protein CheY [K13584]
RLEG12_21230: PAS sensor protein [K13587; EC 2.7.13.3]
RLEG12_26690: histidine phosphotransferase [K13588]
RLEG12_28045: MFS transporter [K13589]

Name of this pathway: Cell cycle - Caulobacter - Rhizobium leguminosarum bv. trifolii CB782
KEGG pathway rlu04112
Class: Cellular Processes > Cell growth and death
